# Homologous recombination - Fervidobacterium riparium
KEGG pathway frr03440
Organism: Fervidobacterium riparium (Prokaryotes > Bacteria > Thermotogota > Fervidobacterium)
Projected from a reference pathway through KEGG orthologs, so not all of it need apply to this organism.
Class: Genetic Information Processing > Replication and repair

[Genes]
  IB67_04645: single-stranded DNA-binding protein [K03111]
  IB67_03315: recombinase RecA [K03553]
  IB67_04255: DNA polymerase [K02335; EC 2.7.7.7]
  IB67_09450: ATP-dependent DNA helicase RuvA [K03550]
  IB67_06150: ATP-dependent DNA helicase RuvB [K03551; EC 5.6.2.4]
  IB67_00820: Holliday junction resolvase [K01159; EC 3.1.21.10]
  IB67_08020: helicase [K03655; EC 5.6.2.4]
  polC (IB67_00815): DNA polymerase III PolC [K03763; EC 2.7.7.7]
  IB67_03540: DNA polymerase III subunit beta [K02338; EC 2.7.7.7]
  IB67_02230: DNA polymerase III subunits gamma and tau [K02343; EC 2.7.7.7]
  IB67_09145: DNA polymerase III subunit epsilon [K02342; EC 2.7.7.7]
